Nucleotide Metabolism in Thermoflavimicrobium dichotomicum DSM 44778
Subsystem of EMBL GEMs Thermoflavimicrobium dichotomicum DSM 44778, a genome-scale metabolic model of Thermoflavimicrobium dichotomicum DSM 44778. It holds 3 reactions and 3 genes.
The model file names no subsystems; reactions are grouped by the subsystem or pathway that their identifiers have in BiGG, VMH, KEGG or MetaCyc, so a group may be only a fragment of its pathway.

1. Adenylate kinase (Inorganic triphosphate) (ADK2), EC 2.7.4.3
   AMP + Inorganic triphosphate <-> ADP + Diphosphate  (cytosol)
   Genes: WP_093229996.1

2. CTP synthase  NH3 (CTPS1), EC 6.3.4.2
   ATP + Ammonium + UTP -> ADP + CTP + 2 H+ + Phosphate  (cytosol)
   Genes: WP_093227385.1

3. 5-Methylcytosine aminohydrolase (MCSNAH), EC 3.5.4.1
   H+ + H2O + 5-Methylcytosine <-> Ammonium + Thymine  (cytosol)
   Genes: WP_093227631.1